Threonine biosynthesis from homoserine

Organism: Oryza glaberrima
Source: Plant Reactome R-OGL-1119262; GO: L-threonine biosynthetic process (GO:0009088)

Inferred computationally, by protein orthology, from the curated rice pathway; names of forms and residue numbers follow that pathway's proteins.

Part of: Amino acid biosynthesis

Steps in order:

1. homoserine kinase
Equation: homoserine + ATP => O-phospho-L-homoserine + ADP
Location: plastid stroma
Catalysed by: LOC127763150 [cytosol], homoserine kinase activity (EC 2.7.1.39)
Where:
  homoserine = L-homoserine
Follows, from another pathway: homoserine dehydrogenase (in Homoserine biosynthesis)
Leads to: step 2

2. threonine synthase
Equation: O-phospho-L-homoserine + H2O => Pi + L-Thr
Location: cytosol
Catalysed by: threonine synthase, threonine synthase activity (EC 4.2.3.1)
Where:
  L-Thr = L-threonine zwitterion
  threonine synthase = any of LOC127784455, ORGLA05G0213500

Genes (3): LOC127763150, LOC127784455, ORGLA05G0213500